Organism: Trifolium pratense
Source: MapMan bin assignment (PLAZA 5.0)

Genes assigned to this bin (1):
- TPR.G12406

MapMan bin: Secondary metabolism > terpenoids > methylerythritol phosphate (MEP) pathway > 1-deoxy-d-xylulose 5-phosphate import > D-xylulose kinase
Identifier: 9.1.2.1.1
Parent bin: Secondary metabolism > terpenoids > methylerythritol phosphate (MEP) pathway > 1-deoxy-d-xylulose 5-phosphate import
